MapMan bin: Coenzyme metabolism > chlorophyll metabolism > chlorophyll catabolism
Species: Ananas comosus
Database: MapMan bin assignment (PLAZA 5.0)
Identifier: 7.13.2
Parent bin: Coenzyme metabolism > chlorophyll metabolism
Child terms with annotated genes: Coenzyme metabolism > chlorophyll metabolism > chlorophyll catabolism > chlorophyllase (CLH) (2); Coenzyme metabolism > chlorophyll metabolism > chlorophyll catabolism > chlorophyll dephytylase (CLD) (1); Coenzyme metabolism > chlorophyll metabolism > chlorophyll catabolism > 7-hydroxymethyl chlorophyll(ide) a reductase (HCAR) (1); Coenzyme metabolism > chlorophyll metabolism > chlorophyll catabolism > chlorophyll b reductase complex (2); Coenzyme metabolism > chlorophyll metabolism > chlorophyll catabolism > PAO-phyllobilin pathway (5)

Coenzyme metabolism > chlorophyll metabolism > chlorophyll catabolism > chlorophyllase (CLH) (2):
Aco010623, LOC109720874

Coenzyme metabolism > chlorophyll metabolism > chlorophyll catabolism > chlorophyll dephytylase (CLD) (1):
Aco011349

Coenzyme metabolism > chlorophyll metabolism > chlorophyll catabolism > 7-hydroxymethyl chlorophyll(ide) a reductase (HCAR) (1):
Aco010172

Coenzyme metabolism > chlorophyll metabolism > chlorophyll catabolism > chlorophyll b reductase complex (2):
Aco005164, LOC109718365

Coenzyme metabolism > chlorophyll metabolism > chlorophyll catabolism > PAO-phyllobilin pathway (5):
Aco007246, Aco030060, Aco019375, LOC109713682, LOC109728923
